Organism: Ceratitis capitata. Proteins placed by automatic annotation (unreviewed entries).

Other members. Genes: SUOX (W8C9R9)

Pathway: sulfur metabolism (energy metabolism) in Ceratitis capitata.
